MapMan bin: Protein translocation > mitochondrion > inner mitochondrion membrane TIM translocation system > accessory PAM module > membrane anchor component Tim44
Species: Arabidopsis thaliana
Database: MapMan bin assignment (MapMan store resource 532)
Identifier: 23.2.2.6.1
Parent bin: Protein translocation > mitochondrion > inner mitochondrion membrane TIM translocation system > accessory PAM module

Genes assigned to this bin (2):
- TIM44-2 (translocase inner membrane subunit 44-2)
- TIM44-1 (translocase inner membrane subunit 44-1)
